# Shigellosis - Citrobacter youngae
KEGG pathway cyo05131
Organism: Citrobacter youngae (Prokaryotes > Bacteria > Enterobacteria > Citrobacter)
Genes are placed on KEGG's reference pathway by orthology. The organism may not use every step.
Class: Human Diseases > Infectious disease: bacterial

Shigellosis, or bacillary dysentery, is an intestinal infection caused by Shigella, a genus of enterobacteria. Shigella are potential food-borne pathogens that are capable of colonizing the intestinal epithelium by exploiting epithelial-cell functions and circumventing the host innate immune response. During basolateral entry into the host-cell cytoplasm, Shigella deliver a subset of effectors into the host cells through the type III secretion system. The effectors induce membrane ruffling through the stimulation of the Rac1-WAVE-Arp2/3 pathway, enabling bacterial entry into the epithelial cells. During multiplication within the cells, Shigella secrete another subset of effectors. VirG induces actin polymerization at one pole of the bacteria, allowing the bacteria to spread intracellularly and to infect adjacent cells. OspF, OspG and IpaH(9.8) downregulate the production of proinflammatory cytokines such as IL-8, helping bacteria circumvent the innate immune response.

## Genes
- CD187_09535: flagellin FliC [K02406]
- CD187_18370: hypothetical protein [K07345]
- CD187_18385: long polar fimbrial protein LpfA [K07345]
- CD187_19735: fimbrial protein [K07345]
- CD187_19750: fimbrial protein [K07345]
- CD187_19795: fimbrial protein [K07345]
